A KEGG organism pathway
Organism: Zootermopsis nevadensis (dampwood termite) (Eukaryotes > Animals > Insects > other Insecta)
Derived from the reference map by orthology, which does not show that the pathway is active here.

Reaction sequence 1
1) L-Methionine => S-Adenosyl-L-methionine. Orthophosphate + Diphosphate + S-Adenosyl-L-methionine <=> ATP + L-Methionine + H2O (R00177, EC 2.5.1.6). Catalysed by S-adenosylmethionine synthetase: 110831623, Sam-S (110833073).
2) S-Adenosyl-L-methionine => S-Adenosyl-L-homocysteine. S-Adenosyl-L-methionine + DNA cytosine <=> S-Adenosyl-L-homocysteine + 5-Methylcytosine in DNA (R04858, EC 2.1.1.37). Catalysed by DNA (cytosine-5)-methyltransferase 1: 110840831.
3) S-Adenosyl-L-homocysteine => L-Homocysteine. S-Adenosyl-L-homocysteine + H2O <=> Adenosine + L-Homocysteine (R00192, EC 3.13.2.1). Catalysed by adenosylhomocysteinase: 110834591, Ahcy (110836438).
4) L-Serine + L-Homocysteine => L-Cystathionine. L-Serine + L-Homocysteine <=> L-Cystathionine + H2O (R01290, EC 4.2.1.22). Catalysed by cystathionine beta-synthase: Cbs (110839840).

Reaction sequence 2 (genes listed for only part of it)
1) L-Methionine => S-Adenosyl-L-methionine. Reaction R00177 (110831623, Sam-S), as in step 1 of reaction sequence 1.
2) S-Adenosyl-L-methionine => S-Adenosylmethioninamine. S-Adenosyl-L-methionine + H+ <=> S-Adenosylmethioninamine + CO2 (R00178, EC 4.1.1.50). Catalysed by S-adenosylmethionine decarboxylase: SamDC (110830309).
3) S-Adenosylmethioninamine => 5'-Methylthioadenosine. S-Adenosylmethioninamine + Putrescine <=> 5'-Methylthioadenosine + Spermidine (R01920, EC 2.5.1.16). Catalysed by spermidine synthase: SpdS (110827532).
4) 5'-Methylthioadenosine => 5-Methylthio-D-ribose. Reaction R01401. No gene is listed for this step.
5) 5-Methylthio-D-ribose => S-Methyl-5-thio-D-ribose 1-phosphate. Reaction R04143. No gene is listed for this step.
Alternative to steps 4-5: 5'-Methylthioadenosine => S-Methyl-5-thio-D-ribose 1-phosphate. 5'-Methylthioadenosine + Orthophosphate <=> Adenine + S-Methyl-5-thio-D-ribose 1-phosphate (R01402, EC 2.4.2.28). Catalysed by 5'-methylthioadenosine phosphorylase: 110837860.
6) S-Methyl-5-thio-D-ribose 1-phosphate <=> S-Methyl-5-thio-D-ribulose 1-phosphate (R04420, EC 5.3.1.23). Catalysed by methylthioribose-1-phosphate isomerase: 110830027.
7) S-Methyl-5-thio-D-ribulose 1-phosphate => 2,3-Diketo-5-methylthiopentyl-1-phosphate. S-Methyl-5-thio-D-ribulose 1-phosphate <=> 2,3-Diketo-5-methylthiopentyl-1-phosphate + H2O (R07392, EC 4.2.1.109). Catalysed by methylthioribulose-1-phosphate dehydratase: 110838234.
8) 2,3-Diketo-5-methylthiopentyl-1-phosphate => 2-Hydroxy-3-keto-5-methylthiopentenyl-1-phosphate. Reaction R07393. No gene is listed for this step.
9) 2-Hydroxy-3-keto-5-methylthiopentenyl-1-phosphate => 1,2-Dihydroxy-5-(methylthio)pent-1-en-3-one. Reaction R07394. No gene is listed for this step.
10) 1,2-Dihydroxy-5-(methylthio)pent-1-en-3-one => 4-Methylthio-2-oxobutanoic acid. 1,2-Dihydroxy-5-(methylthio)pent-1-en-3-one + Oxygen <=> 4-Methylthio-2-oxobutanoic acid + Formate (R07364, EC 1.13.11.54). Catalysed by 1,2-dihydroxy-3-keto-5-methylthiopentene dioxygenase: Adi1 (110840448), 110840449.
11) 4-Methylthio-2-oxobutanoic acid => L-Methionine. 4-Methylthio-2-oxobutanoic acid + L-Glutamate <=> L-Methionine + 2-Oxoglutarate (R07396, EC 2.6.1.5). Catalysed by tyrosine aminotransferase: Tat (110833486).

Further reactions
L-Cystathionine => L-Homocysteine. L-Cystathionine + H2O <=> L-Homocysteine + Ammonia + Pyruvate (R01286, EC 4.4.1.13). Catalysed by kynurenine---oxoglutarate transaminase / cysteine-S-conjugate beta-lyase / glutamine---phenylpyruvate transaminase: Kyat (110837661).
L-Cystathionine <=> L-Cysteine. L-Cystathionine + H2O <=> L-Cysteine + Ammonia + 2-Oxobutanoate (R01001, EC 4.4.1.1). Catalysed by cystathionine gamma-lyase: Cth (110832522), 110836660.
S-Adenosyl-L-methionine => S-Adenosyl-L-homocysteine. S-Adenosyl-L-methionine + Glycine <=> S-Adenosyl-L-homocysteine + Sarcosine (R00367, EC 2.1.1.20). Catalysed by glycine N-methyltransferase: Gnmt (110837685).
S-Adenosylmethioninamine => 5'-Methylthioadenosine. S-Adenosylmethioninamine + Spermidine <=> 5'-Methylthioadenosine + Spermine (R02869, EC 2.5.1.22). Catalysed by spermine synthase: Sms (110837290).
1,2-Dihydroxy-5-(methylthio)pent-1-en-3-one => 3-(Methylthio)propanoate. 1,2-Dihydroxy-5-(methylthio)pent-1-en-3-one + Oxygen <=> 3-(Methylthio)propanoate + Formate + CO (R07363, EC 1.13.11.53). Catalysed by 1,2-dihydroxy-3-keto-5-methylthiopentene dioxygenase: Adi1, 110840449.
L-Homocysteine => L-Methionine. S-Methyl-L-methionine + L-Homocysteine <=> 2 L-Methionine (R11063, EC 2.1.1.10). Catalysed by homocysteine S-methyltransferase: 110828822.
2-Oxobutanoate <=> (S)-2-Aminobutanoate. (S)-2-Aminobutanoate + 2-Oxoglutarate <=> 2-Oxobutanoate + L-Glutamate (R10991, EC 2.6.1.42). Catalysed by branched-chain amino acid aminotransferase: Bcat (110833729).
(S)-2-Aminobutanoate => gamma-L-Glutamyl-L-2-aminobutyrate. ATP + L-Glutamate + (S)-2-Aminobutanoate <=> ADP + Orthophosphate + gamma-L-Glutamyl-L-2-aminobutyrate (R10993, EC 6.3.2.2). Catalysed by glutamate---cysteine ligase catalytic subunit: Gclc (110834233); glutamate---cysteine ligase regulatory subunit: Gclm (110827060).
gamma-L-Glutamyl-L-2-aminobutyrate => Ophthalmate. ATP + gamma-L-Glutamyl-L-2-aminobutyrate + Glycine <=> ADP + Orthophosphate + Ophthalmate (R10994, EC 6.3.2.3). Catalysed by glutathione synthase: 110836863.
2-Oxobutanoate <=> (S)-2-Aminobutanoate. L-Alanine + 2-Oxobutanoate <=> Pyruvate + (S)-2-Aminobutanoate (R10992, EC 2.6.1.44). Catalysed by alanine-glyoxylate transaminase / (R)-3-amino-2-methylpropionate-pyruvate transaminase: 110828279.
L-Cysteine <=> Pyruvate. L-Cysteine + H2O <=> Hydrogen sulfide + Pyruvate + Ammonia (R00782, EC 4.4.1.1, 4.4.1.13). Catalysed by kynurenine---oxoglutarate transaminase / cysteine-S-conjugate beta-lyase / glutamine---phenylpyruvate transaminase: Kyat; cystathionine gamma-lyase: Cth, 110836660.
L-Cysteine => 3-Sulfino-L-alanine. L-Cysteine + Oxygen <=> 3-Sulfino-L-alanine (R00893, EC 1.13.11.20). Catalysed by cysteine dioxygenase: 110831578.
3-Sulfino-L-alanine => 3-Sulfinylpyruvate. 3-Sulfino-L-alanine + 2-Oxoglutarate <=> 3-Sulfinylpyruvate + L-Glutamate (R02619, EC 2.6.1.1). Catalysed by aspartate aminotransferase, cytoplasmic: 110828166, 110828167, 110828168, 110828170; aspartate aminotransferase, mitochondrial: Got2 (110837487).
Mercaptopyruvate => 3-Mercaptolactate. 3-Mercaptolactate + NAD+ <=> Mercaptopyruvate + NADH + H+ (R03104, EC 1.1.1.27). Catalysed by L-lactate dehydrogenase: Ldh (110838191).
L-Cysteine <=> Mercaptopyruvate. L-Cysteine + 2-Oxoglutarate <=> Mercaptopyruvate + Glutamate (R00896, EC 2.6.1.1). Catalysed by aspartate aminotransferase, cytoplasmic: 110828166, 110828167, 110828168, 110828170; aspartate aminotransferase, mitochondrial: Got2.
L-Cysteate <=> 3-Sulfopyruvate. L-Cysteate + 2-Oxoglutarate <=> 3-Sulfopyruvate + L-Glutamate (R02433, EC 2.6.1.1). Catalysed by aspartate aminotransferase, cytoplasmic: 110828166, 110828167, 110828168, 110828170; aspartate aminotransferase, mitochondrial: Got2.
L-Cystine => Thiocysteine. L-Cystine + H2O <=> Pyruvate + Ammonia + Thiocysteine (R02408, EC 4.4.1.1, 4.4.1.13). Catalysed by kynurenine---oxoglutarate transaminase / cysteine-S-conjugate beta-lyase / glutamine---phenylpyruvate transaminase: Kyat; cystathionine gamma-lyase: Cth, 110836660.
L-Serine => Dehydroalanine. L-Serine <=> Dehydroalanine + H2O (R00590, EC 4.3.1.17). Catalysed by L-serine/L-threonine ammonia-lyase: 110828715.
O-Phospho-L-serine <=> 3-Phosphonooxypyruvate. O-Phospho-L-serine + 2-Oxoglutarate <=> 3-Phosphonooxypyruvate + L-Glutamate (R04173, EC 2.6.1.52). Catalysed by phosphoserine aminotransferase: 110829917.
3-Phosphonooxypyruvate <=> 3-Phospho-D-glycerate. 3-Phospho-D-glycerate + NAD+ <=> 3-Phosphonooxypyruvate + NADH + H+ (R01513, EC 1.1.1.95). Catalysed by D-3-phosphoglycerate dehydrogenase / 2-oxoglutarate reductase: 110831328.
(2R)-3-Sulfolactate <=> 3-Sulfopyruvate. (2R)-3-Sulfolactate + NAD+ <=> 3-Sulfopyruvate + NADH + H+ (R07136, EC 1.1.1.37). Catalysed by malate dehydrogenase: Mdh1 (110834552); malate dehydrogenase: Mdh2 (110840229).

Compounds on the reference map, across all species
S-Adenosyl-L-methionine; S-Adenosyl-L-homocysteine; Pyruvate; L-Alanine; L-Aspartate; Glutathione; Sulfate; L-Serine; L-Methionine; Sulfite; L-Cysteine; 2-Oxobutanoate; L-Homocysteine; 5'-Methylthioadenosine; 3-Phospho-D-glycerate; L-Homoserine; Hydrogen sulfide; Methanethiol; L-Aspartate 4-semialdehyde; L-Cystine; L-Cysteate; 3-Sulfino-L-alanine; D-Cysteine; Mercaptopyruvate; O-Acetyl-L-serine; O-Phospho-L-serine; O-Acetyl-L-homoserine; O-Phospho-L-homoserine; O-Succinyl-L-homoserine; S-Adenosylmethioninamine; 4-Methylthio-2-oxobutanoic acid; 1-Aminocyclopropane-1-carboxylate; L-Homocystine; Thiocysteine; Dehydroalanine; L-Cystathionine; (S)-2-Aminobutanoate; L-Methionine S-oxide; 4-Phospho-L-aspartate; 5-Methylthio-D-ribose; N-Formylmethionine; 3-Phosphonooxypyruvate; S-Inosyl-L-homocysteine; S-Ribosyl-L-homocysteine; S-Methyl-5-thio-D-ribose 1-phosphate; S-Methyl-5-thio-D-ribulose 1-phosphate; Nicotianamine; Aminoacyl-L-methionine; S-Glutathionyl-L-cysteine; 3-Sulfinylpyruvate; 3-Sulfopyruvate; 3-Mercaptolactate; S-Sulfo-L-cysteine; Ethylene; 3-(Methylthio)propanoate; Sulfur dioxide; 1-Deoxy-D-xylulose 5-phosphate; HSO3-; (S)-3-Sulfolactate; (2R)-3-Sulfolactate; 1,2-Dihydroxy-5-(methylthio)pent-1-en-3-one; 2,3-Diketo-5-methylthiopentyl-1-phosphate; 2-Hydroxy-3-keto-5-methylthiopentenyl-1-phosphate; N-Acyl-L-homoserine lactone; 5'-S-Methyl-5'-thioinosine; gamma-L-Glutamyl-L-2-aminobutyrate; Ophthalmate; S-Methyl-1-thio-D-xylulose 5-phosphate

This pathway is Cysteine and methionine metabolism - Zootermopsis nevadensis (dampwood termite).
KEGG pathway zne00270
Class: Metabolism > Amino acid metabolism

Cysteine and methionine are sulfur-containing amino acids. Cysteine is synthesized from serine through different pathways in different organism groups. In bacteria and plants, cysteine is converted from serine (via acetylserine) by transfer of hydrogen sulfide. In animals, methionine-derived homocysteine is used as sulfur source and its condensation product with serine (cystathionine) is converted to cysteine. Cysteine is metabolized to pyruvate in multiple routes. Methionine is an essential amino acid, which animals cannot synthesize. In bacteria and plants, methionine is synthesized from aspartate. S-Adenosylmethionine (SAM), synthesized from methionine and ATP, is a methyl group donor in many important transfer reactions including DNA methylation for regulation of gene expression. SAM may also be used to regenerate methionine in the methionine salvage pathway.

Modules complete in this genome
Methionine degradation (M00035)
Cysteine biosynthesis, homocysteine + serine => cysteine (M00338)

Related pathways
Glycolysis / Gluconeogenesis; Alanine, aspartate and glutamate metabolism; Glycine, serine and threonine metabolism; Valine, leucine and isoleucine biosynthesis; Taurine and hypotaurine metabolism; Glutathione metabolism; Pyruvate metabolism; Propanoate metabolism; Pantothenate and CoA biosynthesis; Terpenoid backbone biosynthesis; Sulfur metabolism
